Organism: Lonicera japonica
Source: MapMan bin assignment (PLAZA 5.0)

Genes assigned to this bin (1):
- Lj8A275G68

MapMan bin: Protein biosynthesis > organelle machinery > plastidial ribosome > large ribosomal subunit proteome > component psRPL19
Identifier: 17.7.2.1.17
Parent bin: Protein biosynthesis > organelle machinery > plastidial ribosome > large ribosomal subunit proteome
